Organism: Nicotiana attenuata. Proteins placed by automatic annotation (unreviewed entries).

Sub-pathway: dUMP from dCTP (dUTP route)
Step 2 of 2: dUTP diphosphatase (EC 3.6.1.23). Genes: DUT_0 (A4A49_13672, A0A1J6II96), DUT_2 (A4A49_21118, A0A1J6KCE8), DUT_1 (A4A49_35921, A0A1J6KSP2)
  dUTP + H2O = dUMP + diphosphate + H(+) [RHEA:10248]

Pathway: dUMP biosynthesis (pyrimidine metabolism) in Nicotiana attenuata.
